A KEGG organism pathway
Organism: Phascolarctos cinereus (koala) (Eukaryotes > Animals > Mammals > other Metatheria)
Projected from a reference pathway through KEGG orthologs, so not all of it need apply to this organism.

Interactions and regulation (reference wiring, genes placed by orthology)
  Key: -> activation, -| inhibition, => induced expression, =| repressed expression, --- binding, -+- dissociation, ..> indirect effect, -/- lost interaction, ... state change.
  RSPO1 group (RSPO1, RSPO2, RSPO3, RSPO4) is linked to LGR4/LGR5/LGR6 (relation type not given)
  RSPO1 group -| RNF43; ZNRF3
  ZNRF3 -| FZD2 group (FZD2, FZD3, FZD4, FZD8, FZD5, FZD6, FZD7, FZD1, FZD10, FZD9)
  FZD2 group ..> DVL2/DVL1/DVL3
  DVL2/DVL1/DVL3 -| GSK3B
  DVL2/DVL1/DVL3 --- CSNK2A2/CSNK2A1/CSNK2B
  GSK3B -| CTNNB1 (phosphorylation)
  CTNNB1 -> TCF7 group (TCF7, TCF7L1, TCF7L2, LEF1)
  TCF7 group => MYC; JUN; FOSL1; CCND1/CCND2/CCND3; PPARD; MMP7
  RNF43 -| FZD2 group
  PORCN -> WNT2 group (WNT2, WNT2B, WNT3, WNT3A, WNT4, WNT5A, WNT5B, WNT6, WNT7B, WNT7A, WNT8B, WNT8A, WNT9B, WNT9A, WNT10B, WNT10A, WNT11, WNT16, WNT1)
  WNT2 group -> FZD2 group; LRP5/LRP6
  LRP5/LRP6 --- FZD2 group
  CER1 -| WNT2 group
  NOTUM -| WNT2 group
  SFRP1 group (SFRP1, SFRP2, FRZB, SFRP4, SFRP5) -| WNT2 group; FZD2 group
  CXXC4 -| DVL2/DVL1/DVL3
  PRKACB/PRKACA/110199822 [PKA] --- PSEN1
  PRKACB/PRKACA/110199822 [PKA] -| GSK3B
  PRKACB/PRKACA/110199822 [PKA] phosphorylates CTNNB1
  PSEN1 -> CTNNB1
  CSNK1A1/110192360 [CSNK1A] --- AXIN1/AXIN2; CTNNB1
  AXIN1/AXIN2 --- CSNK1E; DVL2/DVL1/DVL3; GSK3B; APC2/APC; CTNNB1
  APC2/APC --- CTNNB1; DVL2/DVL1/DVL3
  LZTS2 -| CTNNB1
  MAP3K7 phosphorylates NLK
  NLK -| TCF7 group (phosphorylation)
  CHD8 -| CTNNB1
  RUVBL1 --- TCF7 group; CTNNB1
  SMAD4 -> TCF7 group
  EP300/CREBBP --- TCF7 group
  WIF1 -| WNT2 group
  DKK4/DKK1/DKK2 -| LRP5/LRP6
  SOST -| LRP5/LRP6
  BAMBI -> LRP5/LRP6; FZD2 group (binding/association)
  BAMBI -> DVL2/DVL1/DVL3
  APCDD1L/APCDD1 -| WNT2 group; LRP5/LRP6
  NKD1/NKD2 -> DVL2/DVL1/DVL3
  NKD1/NKD2 -| DVL2/DVL1/DVL3
  DVL2/DVL1/DVL3 ..> RAC1/RAC2/RAC3
  DVL2/DVL1/DVL3 --- VANGL2/VANGL1; PRICKLE3/PRICKLE2/PRICKLE4
  PRICKLE3/PRICKLE2/PRICKLE4 --- VANGL2/VANGL1
  RAC1/RAC2/RAC3 -> MAPK10/MAPK8/MAPK9
  SENP2 -| DVL2/DVL1/DVL3
  TP53 ..> SIAH1
  SIAH1 --- CACYBP; CTNNB1
  CACYBP --- SKP1
  SKP1 --- TBL1XR1/TBL1X
  TBL1XR1/TBL1X --- APC2/APC
  TBL1XR1/TBL1X ubiquitinates CTNNB1
  APC2/APC --- SKP1
  BTRC/FBXW11 ubiquitinates CTNNB1
  BTRC/FBXW11 --- SKP1
  SKP1 --- CUL1
  CUL1 --- RBX1
  CTNNBIP1 -| CTNNB1
  MCC -| CCAR2
  CCAR2 -| SIRT1
  SIRT1 -| CTNNB1
  LOC110221382/LOC110221419 -| TCF7 group
  CTBP2/CTBP1 -| TCF7 group
  CTNND2 -| TCF7 group
  RHOA/110209670 [RHOA] ..> MAPK10/MAPK8/MAPK9
  RHOA/110209670 [RHOA] -+- DAAM1/DAAM2
  RHOA/110209670 [RHOA] -> ROCK2
  DAAM1/DAAM2 --- DVL2/DVL1/DVL3
  WNT11 -> FZD2 group
  FZD2 group --- GPC4; ROR1/ROR2; RYK
  INVS --- DVL2/DVL1/DVL3
  WNT5A/WNT5B -> FZD2 group
  FZD2 group ..> PLCB3 group (PLCB3, PLCB1, PLCB4, PLCB2)
  PLCB3 group is linked to CAMK2A group (CAMK2A, CAMK2B, CAMK2D, CAMK2G), PPP3CC group (PPP3CC, PPP3CA, PPP3CB, PPP3R1) and PRKCA/PRKCB/PRKCG via Calcium cation
  PPP3CC group dephosphorylates NFATC1 group (NFATC1, NFATC2, NFATC3, NFATC4)

Genes
  PORCN (110201002): O-palmitoleoyl transferase [K00181; EC 2.3.1.250]
  WNT2 (110200646): wingless-type MMTV integration site family, member 2 [K00182]
  WNT2B (110218849): wingless-type MMTV integration site family, member 2 [K00182]
  WNT3 (110215655): wingless-type MMTV integration site family, member 3 [K00312]
  WNT3A (110217050): wingless-type MMTV integration site family, member 3 [K00312]
  WNT4 (110206034): wingless-type MMTV integration site family, member 4 [K00408]
  WNT5A (110197037): wingless-type MMTV integration site family, member 5 [K00444]
  WNT5B (110218688): wingless-type MMTV integration site family, member 5 [K00444]
  WNT6 (110219493): wingless-type MMTV integration site family, member 6 [K00445]
  WNT7B (110201658): wingless-type MMTV integration site family, member 7 [K00572]
  WNT7A (110204974): wingless-type MMTV integration site family, member 7 [K00572]
  WNT8B (110213976): wingless-type MMTV integration site family, member 8 [K00714]
  WNT8A (110220834): wingless-type MMTV integration site family, member 8 [K00714]
  WNT9B (110215901): wingless-type MMTV integration site family, member 9 [K01064]
  WNT9A (110217115): wingless-type MMTV integration site family, member 9 [K01064]
  WNT10B (110194132): wingless-type MMTV integration site family, member 10 [K01357]
  WNT10A (110219504): wingless-type MMTV integration site family, member 10 [K01357]
  WNT11 (110210555): wingless-type MMTV integration site family, member 11 [K01384]
  MMP7 (110214975): matrix metalloproteinase-7 (matrilysin, uterine) [K01397; EC 3.4.24.23]
  WNT16 (110194197): LOW QUALITY PROTEIN: protein Wnt-16 [K01558]
  CER1 (110196491): cerberus 1 [K01645]
  WIF1 (110211025): WNT inhibitory factor 1 [K01691]
  APC2 (110223441): LOW QUALITY PROTEIN: adenomatous polyposis coli protein 2 [K02085]
  APC (110223808): LOW QUALITY PROTEIN: adenomatous polyposis coli protein [K02085]
  CTNNB1 (110209121): LOW QUALITY PROTEIN: catenin beta-1 [K02105]
  AXIN1 (110221974): axin-1 isoform X1 [K02157]
  DKK4 (110196426): dickkopf 1/2/4 [K02165]
  DKK1 (110199943): dickkopf 1/2/4 [K02165]
  DKK2 (110218580): dickkopf 1/2/4 [K02165]
  SFRP1 (110196394): secreted frizzled-related protein 1 [K02166]
  SFRP2 (110213634): secreted frizzled-related protein 2 [K02176]
  SFRP4 (110192974): secreted frizzled-related protein 4 [K02185]
  SFRP5 (110215392): secreted frizzled-related protein 5 [K02222]
  FZD2 (110215876): frizzled-2 [K02235]
  FZD3 (110209939): frizzled-3 [K02329]
  DVL2 (110194377): segment polarity protein dishevelled [K02353]
  DVL1 (110200942): segment polarity protein dishevelled [K02353]
  DVL3 (110221223): segment polarity protein dishevelled [K02353]
  FZD4 (110213396): LOW QUALITY PROTEIN: frizzled-4 [K02354]
  FZD8 (110211232): LOW QUALITY PROTEIN: frizzled-8 [K02375]
  FZD5 (110223273): frizzled-5 [K02375]
  FZD6 (110196460): LOW QUALITY PROTEIN: frizzled-6 [K02376]
  FZD7 (110196982): frizzled-7 isoform X1 [K02432]
  FZD1 (110209166): frizzled-1 [K02432]
  TCF7 (110211723): transcription factor 7 isoform X1 [K02620]
  PRKCA (110218307): protein kinase C alpha type [K02677; EC 2.7.11.13]
  FZD10 (110220365): frizzled-10 [K02842]
  FZD9 (110221341): frizzled-9 [K02842]
  LRP5 (110195386): low density lipoprotein receptor-related protein 5/6 [K03068]
  LRP6 (110218690): low density lipoprotein receptor-related protein 5/6 [K03068]
  GSK3B (110208073): glycogen synthase kinase-3 beta isoform X1 [K03083; EC 2.7.11.26]
  SKP1 (110211724): S-phase kinase-associated protein 1 [K03094]
  CSNK2A2 (110192507): casein kinase II subunit alpha [K03097; EC 2.7.11.1]
  CSNK2A1 (110211402): casein kinase II subunit alpha [K03097; EC 2.7.11.1]
  CSNK2B (110199304): casein kinase II subunit beta [K03115]
  WNT1 (110194136): wingless-type MMTV integration site family, member 1 [K03209]
  NKD1 (110207475): protein naked cuticle homolog 1 isoform X1 [K03213]
  NKD2 (110207908): protein naked cuticle homolog 2 isoform X1 [K03213]
  CXXC4 (110199799): CXXC-type zinc finger protein 4 [K03344]
  SENP2 (110221210): sentrin-specific protease 2 (axin associating molecule) [K03345; EC 3.4.22.68]
  CUL1 (110201672): cullin-1 [K03347]
  BTRC (110194552): F-box/WD repeat-containing protein 1A isoform X1 [K03362]
  FBXW11 (110212306): F-box/WD repeat-containing protein 11 isoform X1 [K03362]
  RBX1 (110205825): E3 ubiquitin-protein ligase RBX1 [K03868; EC 2.3.2.32]
  LGR5 (110195942): LOW QUALITY PROTEIN: leucine-rich repeat-containing G-protein coupled receptor 5 [K04308]
  LGR4 (110202020): leucine-rich repeat-containing G-protein coupled receptor 4 [K04309]
  110199822: cAMP-dependent protein kinase catalytic subunit alpha [K04345; EC 2.7.11.11]
  PRKACB (110209926): cAMP-dependent protein kinase catalytic subunit beta [K04345; EC 2.7.11.11]
  PRKACA (110214178): cAMP-dependent protein kinase catalytic subunit alpha isoform X1 [K04345; EC 2.7.11.11]
  PPP3CC (110200396): serine/threonine-protein phosphatase 2B catalytic subunit gamma isoform isoform X1 [K04348; EC 3.1.3.16]
  PPP3CA (110209680): serine/threonine-protein phosphatase 2B catalytic subunit alpha isoform isoform X1 [K04348; EC 3.1.3.16]
  PPP3CB (110221443): serine/threonine-protein phosphatase 2B catalytic subunit beta isoform isoform X1 [K04348; EC 3.1.3.16]
  MYC (110216083): myc proto-oncogene protein [K04377]
  AXIN2 (110218322): LOW QUALITY PROTEIN: axin-2 [K04385]
  RAC1 (110193513): ras-related C3 botulinum toxin substrate 1 isoform X1 [K04392]
  MAP3K7 (110192034): mitogen-activated protein kinase kinase kinase 7 isoform X1 [K04427; EC 2.7.11.25]
  MAPK10 (110209710): mitogen-activated protein kinase 10 isoform X1 [K04440; EC 2.7.11.24]
  MAPK8 (110215514): mitogen-activated protein kinase 8 isoform X1 [K04440; EC 2.7.11.24]
  MAPK9 (110216709): mitogen-activated protein kinase 9 isoform X1 [K04440; EC 2.7.11.24]
  NFATC1 (110208752): nuclear factor of activated T-cells, cytoplasmic 1 isoform X1 [K04446]
  JUN (110212948): transcription factor AP-1 [K04448]
  TP53 (110194271): cellular tumor antigen p53 [K04451]
  NLK (110192184): nemo like kinase [K04468; EC 2.7.11.24]
  TCF7L1 (110196343): transcription factor 7-like 1 isoform X1 [K04490]
  TCF7L2 (110209517): transcription factor 7-like 2 isoform X1 [K04491]
  LEF1 (110218610): lymphoid enhancer-binding factor 1 isoform X1 [K04492]
  CTNNBIP1 (110199447): beta-catenin-interacting protein 1 (inhibitor of beta-catenin and Tcf-4) [K04493]
  CHD8 (110220077): chromodomain-helicase-DNA-binding protein 8 [K04494; EC 5.6.2.-]
  LOC110221382 (110221382): transcription factor SOX-17-like [K04495]
  LOC110221419 (110221419): transcription factor SOX-17-like [K04495]
  CTBP2 (110198975): C-terminal binding protein [K04496; EC 1.1.1.428]
  CTBP1 (110212254): C-terminal binding protein [K04496; EC 1.1.1.428]
  EP300 (110205826): LOW QUALITY PROTEIN: histone acetyltransferase p300 [K04498; EC 2.3.1.48]
  CREBBP (110214481): LOW QUALITY PROTEIN: CREB-binding protein [K04498; EC 2.3.1.48]
  RUVBL1 (110204939): ruvB-like 1 [K04499; EC 5.6.2.4]
  SMAD4 (110198138): mothers against decapentaplegic homolog 4 [K04501]
  FOSL1 (110195395): fos-related antigen 1 [K04502]
  CCND1 (110197171): G1/S-specific cyclin-D1 [K04503]
  PPARD (110217221): peroxisome proliferator-activated receptor delta isoform X1 [K04504]
  PSEN1 (110208361): presenilin 1 [K04505; EC 3.4.23.-]
  SIAH1 (110207457): E3 ubiquitin-protein ligase SIAH1 isoform X1 [K04506; EC 2.3.2.27]
  CACYBP (110197006): calcyclin binding protein [K04507]
  TBL1XR1 (110204360): F-box-like/WD repeat-containing protein TBL1XR1 [K04508]
  TBL1X (110221547): F-box-like/WD repeat-containing protein TBL1X [K04508]
  VANGL2 (110203124): vang-like [K04510]
  VANGL1 (110219294): vang-like [K04510]
  PRICKLE3 (110201028): prickle [K04511]
  PRICKLE2 (110202291): prickle [K04511]
  PRICKLE4 (110203281): prickle [K04511]
  DAAM1 (110208423): LOW QUALITY PROTEIN: disheveled-associated activator of morphogenesis 1 [K04512]
  DAAM2 (110217187): disheveled-associated activator of morphogenesis 2 isoform X1 [K04512]
  110209670: transforming protein RhoA-like isoform X1 [K04513]
  RHOA (110216905): transforming protein RhoA [K04513]
  CAMK2A (110192850): calcium/calmodulin-dependent protein kinase type II subunit alpha isoform X1 [K04515; EC 2.7.11.17]
  CAMK2B (110206572): calcium/calmodulin-dependent protein kinase type II subunit beta isoform X1 [K04515; EC 2.7.11.17]
  CAMK2D (110218623): calcium/calmodulin-dependent protein kinase type II subunit delta isoform X1 [K04515; EC 2.7.11.17]
  CAMK2G (110221437): calcium/calmodulin-dependent protein kinase type II subunit gamma isoform X1 [K04515; EC 2.7.11.17]
  CELSR1 (110201610): LOW QUALITY PROTEIN: cadherin EGF LAG seven-pass G-type receptor 1 [K04600]
  CELSR2 (110218103): LOW QUALITY PROTEIN: cadherin EGF LAG seven-pass G-type receptor 2 [K04601]
  CELSR3 (110217101): cadherin EGF LAG seven-pass G-type receptor 3 [K04602]
  ROR1 (110212959): receptor tyrosine kinase-like orphan receptor 1 [K05122; EC 2.7.10.1]
  ROR2 (110201190): receptor tyrosine kinase-like orphan receptor 2 [K05123; EC 2.7.10.1]
  RYK (110208193): RYK receptor-like tyrosine kinase [K05128; EC 2.7.10.1]
  PLCB3 (110195440): LOW QUALITY PROTEIN: 1-phosphatidylinositol 4,5-bisphosphate phosphodiesterase beta-3 [K05858; EC 3.1.4.11]
  PLCB1 (110207938): 1-phosphatidylinositol 4,5-bisphosphate phosphodiesterase beta-1 isoform X1 [K05858; EC 3.1.4.11]
  PLCB4 (110207974): 1-phosphatidylinositol 4,5-bisphosphate phosphodiesterase beta-4 isoform X1 [K05858; EC 3.1.4.11]
  PLCB2 (110223673): 1-phosphatidylinositol 4,5-bisphosphate phosphodiesterase beta-2 isoform X1 [K05858; EC 3.1.4.11]
  PPP3R1 (110207663): calcineurin subunit B type 1 isoform X1 [K06268]
  RAC2 (110205748): ras-related C3 botulinum toxin substrate 2 [K07860]
  RAC3 (110218260): ras-related C3 botulinum toxin substrate 3 isoform X1 [K07861]
  GPC4 (110196537): glypican 4 [K08110]
  LGR6 (110219664): leucine-rich repeat-containing G-protein coupled receptor 6 isoform X1 [K08399]
  110192360: casein kinase 1, alpha [K08957; EC 2.7.11.1]
  CSNK1A1 (110192873): casein kinase I isoform X1 [K08957; EC 2.7.11.1]
  CSNK1E (110205779): casein kinase I isoform X1 [K08960; EC 2.7.11.1]
  CCND2 (110218698): G1/S-specific cyclin-D2 [K10151]
  CCND3 (110203289): G1/S-specific cyclin-D3 isoform X1 [K10152]
  BAMBI (110211270): BMP and activin membrane-bound inhibitor [K10162]
  SIRT1 (110216385): LOW QUALITY PROTEIN: NAD-dependent protein deacetylase sirtuin-1 [K11411; EC 2.3.1.286]
  RNF43 (110212069): E3 ubiquitin-protein ligase RNF43 [K15694; EC 2.3.2.27]
  ZNRF3 (110215238): E3 ubiquitin-protein ligase ZNRF3 [K16273; EC 2.3.2.27]
  SOST (110198451): sclerostin [K16834]
  NFATC2 (110206666): nuclear factor of activated T-cells, cytoplasmic 2 isoform X1 [K17332]
  NFATC3 (110210380): nuclear factor of activated T-cells, cytoplasmic 3 isoform X1 [K17333]
  NFATC4 (110197863): nuclear factor of activated T-cells, cytoplasmic 4 isoform X1 [K17334]
  ROCK2 (110207655): rho-associated protein kinase 2 isoform X1 [K17388; EC 2.7.11.39]
  RSPO1 (110206341): R-spondin 1 [K19471]
  INVS (110214555): inversin isoform X1 [K19626]
  PRKCB (110214622): protein kinase C beta type isoform X1 [K19662; EC 2.7.11.13]
  PRKCG (110220182): LOW QUALITY PROTEIN: protein kinase C gamma type [K19663; EC 2.7.11.13]
  NOTUM (110218330): O-palmitoleoyl-L-serine hydrolase [K19882; EC 3.1.1.98]
  ANKRD6 (110192025): ankyrin repeat domain-containing protein 6 isoform X1 [K21435]
  CCN4 (110216091): CCN family member 4 [K22471]
  RSPO2 (110196816): R-spondin 2 [K23097]
  RSPO3 (110208847): R-spondin 3 [K23098]
  RSPO4 (110211397): R-spondin 4 [K23099]
  CBY1 (110205786): protein chibby homolog 1 isoform X1 [K23402]
  CTNND2 (110220414): catenin delta-2 [K23491]
  SMAD3 (110205871): mothers against decapentaplegic homolog 3 [K23605]
  FRZB (110221710): secreted frizzled-related protein 3 [K25481]
  CCDC88C (110217719): protein Daple [K25811]
  APCDD1L (110205146): protein APCDD1 [K25812]
  APCDD1 (110207781): protein APCDD1 [K25812]
  CCAR2 (110200423): cell cycle and apoptosis regulator protein 2 [K25816]
  LZTS2 (110194498): leucine zipper putative tumor suppressor 2 [K26471]
  MCC (110203564): colorectal mutant cancer protein [K26734]

This pathway is Wnt signaling pathway - Phascolarctos cinereus (koala).
KEGG pathway pcw04310
Class: Environmental Information Processing > Signal transduction
